Organism: Salimicrobium jeotgali MJ3, genome GCF_001685435.2 (Bacilli); 6 of 6 orthologous groups of one pathway present.

- GdhA, Glutamate dehydrogenase (COG0334; EC 1.4.1.2;EC 1.4.1.4): AAV35_RS02830 (WP_008586835.1, 460 aa), AAV35_RS05870 (WP_008591251.1, 365 aa), AAV35_RS06105 (WP_008587460.1, 420 aa), AAV35_RS10460 (WP_052034731.1, 460 aa)
  L-glutamate + NAD(+) + H2O = 2-oxoglutarate + NH4(+) + NADH + H(+); L-glutamate + NADP(+) + H2O = 2-oxoglutarate + NH4(+) + NADPH + H(+)
- GlnA, Glutamine synthetase (COG0174; EC 6.3.1.2): AAV35_RS06785 (WP_008587746.1, 443 aa)
  L-glutamate + NH4(+) + ATP = L-glutamine + ADP + phosphate + H(+)
- GltB1, Glutamate synthase domain 1 (COG0067; EC 1.4.1.13): AAV35_RS09700 (WP_008592236.1, 1547 aa)
  2 L-glutamate + NADP(+) = L-glutamine + 2-oxoglutarate + NADPH + H(+)
- GltB2, Glutamate synthase domain 2 (COG0069; EC 1.4.1.13): AAV35_RS05015 (WP_008588640.1, 523 aa), AAV35_RS09700 (WP_008592236.1, 1547 aa)
  2 L-glutamate + NADP(+) = L-glutamine + 2-oxoglutarate + NADPH + H(+)
- GltB3, Glutamate synthase domain 3 (COG0070; EC 1.4.1.13): AAV35_RS09700 (WP_008592236.1, 1547 aa)
  2 L-glutamate + NADP(+) = L-glutamine + 2-oxoglutarate + NADPH + H(+)
- GltD, NADPH-dependent glutamate synthase small chain (COG0493; EC 1.4.1.13): AAV35_RS09695 (WP_008592239.1, 495 aa)
  2 L-glutamate + NADP(+) = L-glutamine + 2-oxoglutarate + NADPH + H(+)

Pathway or system: Glutamine biosynthesis.
